# Gpihbp1
Organism: Rattus norvegicus

Ligands in cell-cell communication lists:
- Lpl (Lipoprotein lipase): listed by ConnectomeDB2025; inferred from the human pair; PMID 17403372